UMP biosynthesis via salvage pathway in Vibrio renipiscarius

Class: Pyrimidine metabolism. Proteins placed by automatic annotation (unreviewed entries).

Sub-pathway: UMP from uridine
Step 1 of 1: uridine/cytidine kinase (EC 2.7.1.48). Genes: udk (OJ16_04470, A0A0C2JRB3)
  uridine + ATP = UMP + ADP + H(+) [RHEA:16825]
  cytidine + ATP = CMP + ADP + H(+) [RHEA:24674]

Sub-pathway: uracil from uridine (phosphorylase route)
Step 1 of 1: uridine phosphorylase (EC 2.4.2.3); pyrimidine-nucleoside phosphorylase (EC 2.4.2.2). Genes: OJ16_04450 (A0A0C2NR02)
  uridine + phosphate = alpha-D-ribose 1-phosphate + uracil [RHEA:24388]

Sub-pathway: UMP from uracil
Step 1 of 1: uracil phosphoribosyltransferase (EC 2.4.2.9). Genes: upp (OJ16_12795, A0A0C2JFX0)
  UMP + diphosphate = 5-phospho-alpha-D-ribose 1-diphosphate + uracil [RHEA:13017]
